One subsystem of EMBL GEMs Clostridium chromiireducens DSM 23318, a genome-scale metabolic model of Clostridium chromiireducens DSM 23318: 3 reactions and 1 gene.
The model file names no subsystems; reactions are grouped by the subsystem or pathway that their identifiers have in BiGG, VMH, KEGG or MetaCyc, so a group may be only a fragment of its pathway.

- ATP + 2 H+ + 2-Dehydro-D-gluconate -> ADP + 6-Phospho-2-dehydro-D-gluconate in the cytosol. Dehydrogluconokinase (EC 2.7.1.13), encoded by WP_079438820.1.
- NADPH + 6-Phospho-2-dehydro-D-gluconate <-> 6-Phospho-D-gluconate + 2 H+ + NADP+ in the cytosol. Phosphogluconate 2 dehydrogenase (EC 1.1.1.43), no gene assigned.
- FAD [cytosol] + D-Gluconate [periplasm] <-> FADH2 [cytosol] + 2-Dehydro-D-gluconate [periplasm]. GADktpp (EC 1.1.99.3), no gene assigned.

Subsystem: Glycolysis